# Glycolysis / Gluconeogenesis - Candida orthopsilosis
KEGG pathway cot00010
Organism: Candida orthopsilosis (Eukaryotes > Fungi > Ascomycetes > Pichiomycetes)
Projected from a reference pathway through KEGG orthologs, so not all of it need apply to this organism.
Class: Metabolism > Carbohydrate metabolism

## Glycolysis (Embden-Meyerhof pathway), glucose => pyruvate (module M00001, complete in this genome)
Step 1: alpha-D-Glucose => alpha-D-Glucose 6-phosphate. ATP + alpha-D-Glucose <=> ADP + alpha-D-Glucose 6-phosphate (R01786, EC 2.7.1.1). Catalysed by hexokinase: CORT_0D04340, CORT_0D06160, CORT_0G00190.
Step 2: alpha-D-Glucose 6-phosphate <=> D-Fructose 6-phosphate (R13199, EC 5.3.1.9). Catalysed by glucose-6-phosphate isomerase: CORT_0D04990.
Step 3: D-Fructose 6-phosphate => D-Fructose 1,6-bisphosphate. ATP + D-Fructose 6-phosphate <=> ADP + D-Fructose 1,6-bisphosphate (R00756, EC 2.7.1.11). Catalysed by 6-phosphofructokinase 1: CORT_0F01160, CORT_0G03170.
Step 4: D-Fructose 1,6-bisphosphate <=> Glycerone phosphate + D-Glyceraldehyde 3-phosphate (R01068, EC 4.1.2.13). Catalysed by fructose-bisphosphate aldolase, class II: CORT_0E01280.
Step 5: Glycerone phosphate <=> D-Glyceraldehyde 3-phosphate. D-Glyceraldehyde 3-phosphate <=> Glycerone phosphate (R01015, EC 5.3.1.1). Catalysed by triosephosphate isomerase (TIM): CORT_0C01170.
Step 6: D-Glyceraldehyde 3-phosphate <=> 3-Phospho-D-glyceroyl phosphate. D-Glyceraldehyde 3-phosphate + Orthophosphate + NAD+ <=> 3-Phospho-D-glyceroyl phosphate + NADH + H+ (R01061, EC 1.2.1.12). Catalysed by glyceraldehyde 3-phosphate dehydrogenase (phosphorylating): CORT_0C00480.
Step 7: 3-Phospho-D-glyceroyl phosphate <=> 3-Phospho-D-glycerate. ATP + 3-Phospho-D-glycerate <=> ADP + 3-Phospho-D-glyceroyl phosphate (R01512, EC 2.7.2.3). Catalysed by phosphoglycerate kinase: CORT_0F03920.
Step 8: 3-Phospho-D-glycerate <=> 2-Phospho-D-glycerate. 2-Phospho-D-glycerate <=> 3-Phospho-D-glycerate (R01518, EC 5.4.2.11). Catalysed by 2,3-bisphosphoglycerate-dependent phosphoglycerate mutase: CORT_0A11150, CORT_0B08190.
Step 9: 2-Phospho-D-glycerate <=> Phosphoenolpyruvate. 2-Phospho-D-glycerate <=> Phosphoenolpyruvate + H2O (R00658, EC 4.2.1.11). Catalysed by enolase 1/2/3: CORT_0A06360, CORT_0A06570.
Step 10: Phosphoenolpyruvate => Pyruvate. ATP + Pyruvate <=> ADP + Phosphoenolpyruvate (R00200, EC 2.7.1.40). Catalysed by pyruvate kinase: CORT_0A08530.

## Gluconeogenesis, oxaloacetate => fructose-6P (module M00003, complete in this genome)
Step 1: Oxaloacetate => Phosphoenolpyruvate. ATP + Oxaloacetate <=> ADP + Phosphoenolpyruvate + CO2 (R00341, EC 4.1.1.49). Catalysed by phosphoenolpyruvate carboxykinase (ATP): CORT_0A00610.
Step 2: Phosphoenolpyruvate <=> 2-Phospho-D-glycerate. Reaction R00658 (CORT_0A06360, CORT_0A06570), as in step 9 of module M00001.
Step 3: 2-Phospho-D-glycerate <=> 3-Phospho-D-glycerate. Reaction R01518 (CORT_0A11150, CORT_0B08190), as in step 8 of module M00001.
Step 4: 3-Phospho-D-glycerate <=> 3-Phospho-D-glyceroyl phosphate. Reaction R01512 (CORT_0F03920), as in step 7 of module M00001.
Step 5: 3-Phospho-D-glyceroyl phosphate <=> D-Glyceraldehyde 3-phosphate. Reaction R01061 (CORT_0C00480), as in step 6 of module M00001.
Step 6: D-Glyceraldehyde 3-phosphate <=> Glycerone phosphate. Reaction R01015 (CORT_0C01170), as in step 5 of module M00001.
Step 7: Glycerone phosphate + D-Glyceraldehyde 3-phosphate <=> D-Fructose 1,6-bisphosphate. Reaction R01068 (CORT_0E01280), as in step 4 of module M00001.
Step 8: D-Fructose 1,6-bisphosphate => D-Fructose 6-phosphate. D-Fructose 1,6-bisphosphate + H2O <=> D-Fructose 6-phosphate + Orthophosphate (R00762, EC 3.1.3.11). Catalysed by fructose-1,6-bisphosphatase I: CORT_0C01080.

## Pyruvate oxidation, pyruvate => acetyl-CoA (module M00307, complete in this genome)
Step 1: Pyruvate + Thiamin diphosphate => 2-(alpha-Hydroxyethyl)thiamine diphosphate. Pyruvate + Thiamin diphosphate <=> 2-(alpha-Hydroxyethyl)thiamine diphosphate + CO2 (R00014, EC 1.2.4.1, 4.1.1.1). Catalysed by pyruvate dehydrogenase E1 component subunit alpha: CORT_0B00130; pyruvate dehydrogenase E1 component subunit beta: CORT_0E02980; pyruvate decarboxylase: CORT_0B01190, CORT_0C05190.
Step 2: 2-(alpha-Hydroxyethyl)thiamine diphosphate + Enzyme N6-(lipoyl)lysine <=> [Dihydrolipoyllysine-residue acetyltransferase] S-acetyldihydrolipoyllysine + Thiamin diphosphate (R03270, EC 1.2.4.1). Catalysed by pyruvate dehydrogenase E1 component subunit alpha: CORT_0B00130; pyruvate dehydrogenase E1 component subunit beta: CORT_0E02980.
Step 3: [Dihydrolipoyllysine-residue acetyltransferase] S-acetyldihydrolipoyllysine <=> Acetyl-CoA + Enzyme N6-(dihydrolipoyl)lysine. Acetyl-CoA + Enzyme N6-(dihydrolipoyl)lysine <=> CoA + [Dihydrolipoyllysine-residue acetyltransferase] S-acetyldihydrolipoyllysine (R02569, EC 2.3.1.12). Catalysed by pyruvate dehydrogenase E2 component (dihydrolipoyllysine-residue acetyltransferase): CORT_0H01640.
Alternative to steps 1-3: Pyruvate => Acetyl-CoA. Pyruvate + CoA + NAD+ <=> Acetyl-CoA + CO2 + NADH + H+ (R00209, EC 1.2.1.104). Catalysed by pyruvate dehydrogenase E1 component subunit alpha: CORT_0B00130; pyruvate dehydrogenase E1 component subunit beta: CORT_0E02980; dihydrolipoyl dehydrogenase: CORT_0D06080; pyruvate dehydrogenase E2 component (dihydrolipoyllysine-residue acetyltransferase): CORT_0H01640.
Step 4: Enzyme N6-(dihydrolipoyl)lysine <=> Enzyme N6-(lipoyl)lysine. Enzyme N6-(dihydrolipoyl)lysine + NAD+ <=> Enzyme N6-(lipoyl)lysine + NADH + H+ (R07618, EC 1.8.1.4). Catalysed by dihydrolipoyl dehydrogenase: CORT_0D06080.

## Further reactions
beta-D-Glucose => beta-D-Glucose 6-phosphate. ATP + beta-D-Glucose <=> ADP + beta-D-Glucose 6-phosphate (R01600, EC 2.7.1.1). Catalysed by hexokinase: CORT_0D04340, CORT_0D06160, CORT_0G00190.
alpha-D-Glucose 6-phosphate <=> beta-D-Glucose 6-phosphate (R02739, EC 5.1.3.15, 5.3.1.9). Catalysed by glucose-6-phosphate 1-epimerase: CORT_0E04730; glucose-6-phosphate isomerase: CORT_0D04990.
alpha-D-Glucose 6-phosphate <=> beta-D-Fructose 6-phosphate (R02740, EC 5.3.1.9). Catalysed by glucose-6-phosphate isomerase: CORT_0D04990.
Acetate => Acetyl-CoA. ATP + Acetate + CoA <=> AMP + Diphosphate + Acetyl-CoA (R00235, EC 6.2.1.1). Catalysed by acetyl-CoA synthetase: CORT_0B08170, CORT_0C05220.
2-(alpha-Hydroxyethyl)thiamine diphosphate => Acetaldehyde. Acetaldehyde + Thiamin diphosphate <=> 2-(alpha-Hydroxyethyl)thiamine diphosphate (R00755, EC 4.1.1.1). Catalysed by pyruvate decarboxylase: CORT_0B01190, CORT_0C05190.
Acetaldehyde <=> Acetate. Acetaldehyde + NAD+ + H2O <=> Acetate + NADH + H+ (R00710, EC 1.2.1.3). Catalysed by aldehyde dehydrogenase (NAD+): CORT_0A11550, CORT_0B10550, CORT_0D04080, CORT_0G03110.
Ethanol <=> Acetaldehyde. Ethanol + NADP+ <=> Acetaldehyde + NADPH + H+ (R00746, EC 1.1.1.2). Catalysed by alcohol dehydrogenase (NADP+): CORT_0F02920.
Ethanol <=> Acetaldehyde. Ethanol + NAD+ <=> Acetaldehyde + NADH + H+ (R00754, EC 1.1.1.1). Catalysed by S-(hydroxymethyl)glutathione dehydrogenase / alcohol dehydrogenase: CORT_0D00640; alcohol dehydrogenase, propanol-preferring: CORT_0A01030, CORT_0A04760, CORT_0B05040, CORT_0F01670.
D-Glucose 1-phosphate <=> alpha-D-Glucose 6-phosphate (R00959, EC 5.4.2.2). Catalysed by phosphoglucomutase: CORT_0A00340, CORT_0C01220.

## Other genes on the map
CORT_0B07380: Gal10 UDP-glucose 4-epimerase [K01784; EC 5.1.3.2]

## Modules complete in this genome
Glycolysis, core module involving three-carbon compounds (M00002)
Gluconeogenesis, oxaloacetate => fructose-6P (M00003)
Glycolysis (Embden-Meyerhof pathway), glucose => pyruvate (M00001)
Pyruvate oxidation, pyruvate => acetyl-CoA (M00307)
